# RNA biosynthesis > RNA polymerase II-dependent transcription > transcription co-activation > TFIId complex > component TAF4

Organism: Anthoceros agrestis
Source: MapMan bin assignment (PLAZA 5.0)

Genes assigned to this bin (4):
AagrBONN_evm.TU.Sc2ySwM_228.2387, AagrBONN_evm.TU.Sc2ySwM_228.4806, AagrBONN_evm.TU.Sc2ySwM_368.1784, AagrBONN_evm.TU.Sc2ySwM_368.1787

Identifier: 15.3.4.2.4
Parent bin: RNA biosynthesis > RNA polymerase II-dependent transcription > transcription co-activation > TFIId complex
